AMP biosynthesis via salvage pathway in Tauraco erythrolophus

Class: Purine metabolism. Proteins placed by automatic annotation (unreviewed entries).

Sub-pathway: AMP from adenine
Step 1 of 1: adenine phosphoribosyltransferase (EC 2.4.2.7). Genes: N340_10485 (A0A093C764)
  AMP + diphosphate = 5-phospho-alpha-D-ribose 1-diphosphate + adenine [RHEA:16609]
